MapMan bin: Protein translocation > endoplasmic reticulum > co-translational insertion system > Sec61 subcomplex
Species: Triticum turgidum
Database: MapMan bin assignment (PLAZA 5.0)
Identifier: 23.3.1.3
Parent bin: Protein translocation > endoplasmic reticulum > co-translational insertion system
Child terms with annotated genes: Protein translocation > endoplasmic reticulum > co-translational insertion system > Sec61 subcomplex > subunit alpha (4); Protein translocation > endoplasmic reticulum > co-translational insertion system > Sec61 subcomplex > subunit beta (7); Protein translocation > endoplasmic reticulum > co-translational insertion system > Sec61 subcomplex > subunit gamma (15)

Protein translocation > endoplasmic reticulum > co-translational insertion system > Sec61 subcomplex > subunit alpha (4):
TRITD4Av1G020880 TRITD4Bv1G149530 TRITD5Av1G135920 TRITD5Bv1G114650

Protein translocation > endoplasmic reticulum > co-translational insertion system > Sec61 subcomplex > subunit beta (7):
TRITD3Av1G131550 TRITD3Bv1G116540 TRITD4Av1G144460 TRITD4Bv1G058970 TRITD5Av1G006250 TRITD5Av1G115780 TRITD5Bv1G097020

Protein translocation > endoplasmic reticulum > co-translational insertion system > Sec61 subcomplex > subunit gamma (15):
TRITD2Bv1G001220, TRITD7Av1G228290, TRITD7Av1G269370, TRITD1Av1G187050, TRITD6Bv1G066660, TRITD6Av1G055560, TRITD7Bv1G167070, TRITD3Bv1G024970, TRITD1Bv1G077600, TRITD5Av1G172820, TRITD7Bv1G210650, TRITD1Av1G138500, TRITD7Av1G242680, TRITD2Av1G199980, TRITD2Av1G214660
